Fatty acid biosynthesis (plastidial) in Ostreococcus lucimarinus

Organism: Ostreococcus lucimarinus. PlantSEED functional roles with their genes and reactions; genes were assigned by protein similarity to curated Arabidopsis enzymes.

Acetyl-coenzyme A carboxyl transferase domain of homomeric ACCase (EC 6.4.1.2)
  genes: 44400, 11
  ATP + Acetyl-CoA + H2CO3 <=> ADP + Phosphate + H+ + Malonyl-CoA
Biotin carboxyl carrier domain of homomeric Acetyl-CoA carboxylase
  genes: 44400, 11
  ATP + Acetyl-CoA + H2CO3 <=> ADP + Phosphate + H+ + Malonyl-CoA
Biotin carboxylase domain of homomeric ACCase (EC 6.3.4.14)
  genes: 44400, 11
  ATP + Acetyl-CoA + H2CO3 <=> ADP + Phosphate + H+ + Malonyl-CoA
Enoyl-[acyl-carrier-protein] reductase [NADH] (EC 1.3.1.9)
  genes: 32790
  NAD + Octanoyl-ACP <=> NADH + H+ + (2E)-Octenoyl-[acp]
  NADH + (2E)-Octadecenoyl-[acp] <=> NAD + Stearoyl-[acyl-carrier protein]
  NAD + Hexanoyl-ACP <=> NADH + H+ + (2E)-Hexenoyl-[acp]
  NADH + H+ + Crotonyl-ACPs <=> NAD + Butyryl-ACP
  NAD + Cis-vaccenoyl-ACPs <=> NADH + H+ + a cis-vaccen-2-enoyl-[acp]
  NAD + Myristoyl-ACPs <=> NADH + 2 H+ + (2E)-Tetradecenoyl-[acp]
  NADH + H+ + (2E)-Hexadecenoyl-[acp] <=> NAD + Palmitoyl-ACP
  NAD + Dodecanoyl-ACP <=> NADH + 2 H+ + (2E)-Dodecenoyl-[acp]
  NAD + Decanoyl-ACP <=> NADH + H+ + Trans-D2-decenoyl-ACPs
3-hydroxyacyl-[acyl-carrier-protein] dehydratase, FabZ form (EC 4.2.1.59)
  genes: 12372
  R-3-hydroxy-cis-vaccenoyl-ACPs <=> H2O + a cis-vaccen-2-enoyl-[acp]
  (R)-3-Hydroxydecanoyl-[acyl-carrier protein] <=> H2O + Trans-D2-decenoyl-ACPs
  R-3-Hydroxypalmitoyl-ACPs <=> H2O + H+ + (2E)-Hexadecenoyl-[acp]
  D-3-Hydroxydodecanoyl-[acp] <=> H2O + (2E)-Dodecenoyl-[acp]
  3-Hydroxy-octanoyl-ACPs <=> H2O + (2E)-Octenoyl-[acp]
  D-3-Hydroxyhexanoyl-[acp] <=> H2O + (2E)-Hexenoyl-[acp]
  Beta-3-hydroxybutyryl-ACPs <=> H2O + Crotonyl-ACPs
  HMA <=> H2O + (2E)-Tetradecenoyl-[acp]
  R-3-hydroxystearoyl-ACPs <=> H2O + (2E)-Octadecenoyl-[acp]
3-oxoacyl-[acyl-carrier protein] reductase (EC 1.1.1.100)
  genes: 12103
  NADP + (R)-3-Hydroxydecanoyl-[acyl-carrier protein] <=> NADPH + H+ + 3-oxodecanoyl-acp
  NADP + R-3-hydroxy-cis-vaccenoyl-ACPs <=> NADPH + H+ + 3-oxo-cis-vaccenoyl-ACPs
  NADPH + H+ + Acetoacetyl-ACP <=> NADP + Beta-3-hydroxybutyryl-ACPs
  NADP + D-3-Hydroxydodecanoyl-[acp] <=> NADPH + 3-oxododecanoyl-acp
  NADP + R-3-hydroxystearoyl-ACPs <=> NADPH + H+ + 3-Oxostearoyl-[acp]
  NADP + D-3-Hydroxyhexanoyl-[acp] <=> NADPH + 3-Oxohexanoyl-[acp]
  NADP + 3-Hydroxy-octanoyl-ACPs <=> NADPH + H+ + 3-oxooctanoyl-acp
  NADP + HMA <=> NADPH + 3-oxotetradecanoyl-acp
  NADP + R-3-Hydroxypalmitoyl-ACPs <=> NADPH + H+ + 3-oxohexadecanoyl-acp
Malonyl CoA-acyl carrier protein transacylase (EC 2.3.1.39)
  genes: 16833, 42236
  H+ + Malonyl-CoA + ACP <=> CoA + Malonyl-acyl-carrierprotein-
3-oxoacyl-[acyl-carrier-protein] synthase, KASI (EC 2.3.1.41)
  genes: 35878
  Butyryl-ACP + Malonyl-acyl-carrierprotein- <=> CO2 + 3-Oxohexanoyl-[acp] + ACP
  Octanoyl-ACP + Malonyl-acyl-carrierprotein- <=> CO2 + 3-oxodecanoyl-acp + ACP
  Malonyl-acyl-carrierprotein- + Palmitoleoyl-ACPs <=> CO2 + ACP + 3-oxo-cis-vaccenoyl-ACPs
  Dodecanoyl-ACP + Malonyl-acyl-carrierprotein- <=> CO2 + 3-oxotetradecanoyl-acp + ACP
  Malonyl-acyl-carrierprotein- + Myristoyl-ACPs <=> CO2 + 3-oxohexadecanoyl-acp + ACP
  H+ + Hexanoyl-ACP + Malonyl-acyl-carrierprotein- <=> CO2 + 3-oxooctanoyl-acp + ACP
  Decanoyl-ACP + Malonyl-acyl-carrierprotein- <=> CO2 + 3-oxododecanoyl-acp + ACP
Long-chain-fatty-acid--CoA ligase (EC 6.2.1.3)
  genes: 24496, 26758
  ATP + CoA + octanoate <=> PPi + AMP + Octanoyl-CoA
  ATP + CoA + Decanoate <=> PPi + AMP + Decanoyl-CoA
  ATP + CoA + Linoleate <=> PPi + AMP + Linoleoyl-CoA
  ATP + CoA + Palmitate <=> PPi + AMP + Palmitoyl-CoA
  ATP + CoA + Myristic acid <=> PPi + AMP + Myristoyl-CoA
  ATP + CoA + ocdca <=> PPi + AMP + strcoa
  ATP + CoA + Oleate <=> PPi + AMP + cis-octadec-9-enoyl-coa
  ATP + CoA + Nervonic acid <=> PPi + AMP + Nervonoyl-CoA
  ATP + CoA + Docosanoate <=> PPi + AMP + Behenoyl-CoA
Oleoyl-[acyl carrier protein] thioesterase (EC 3.1.2.14)
  genes: 29285
  H2O + H+ + Oleoyl-ACPs <=> Oleate + ACP
  H2O + Cis-vaccenoyl-ACPs <=> H+ + ACP + (Z)-11-octadecenoic acid
3-oxoacyl-[acyl-carrier-protein] synthase, KASIII (EC 2.3.1.180)
  genes: 89176
  Acetyl-CoA + Malonyl-acyl-carrierprotein- <=> CoA + CO2 + Acetoacetyl-ACP
3-oxoacyl-[acyl-carrier-protein] synthase, KASII (EC 2.3.1.179)
  genes: 13257, 18112
  2 H+ + Malonyl-CoA + Palmitoyl-ACP <=> CoA + CO2 + 3-Oxostearoyl-[acp]

Class: Fatty acids

MetaCyc pathways covered: fatty acid elongation -- saturated; fatty acid biosynthesis initiation I; long-chain fatty acid activation; oleate biosynthesis I (plants); palmitate biosynthesis II (bacteria and plants); stearate biosynthesis II (bacteria and plants)